Regulation of seed size

Organism: Ananas comosus
Source: Plant Reactome R-ACO-9035605

Inferred computationally, by protein orthology, from the curated rice pathway; names of forms and residue numbers follow that pathway's proteins.

Part of: Seed development
Contains the pathways:
- Brassinosteroid signaling
- Auxin signalling

Steps:

Step 1. Localization of SPL14
Inputs: Homologues of IPA1 (SPL14) [cytosol]
Outputs: Homologues of IPA1 (SPL14) [nucleoplasm]
Where:
  Homologues of IPA1 (SPL14) = any of Aco018505.1.path1, LOC109725702

Participating genes (sub-pathways included) (64): Aco000904.1.path1, Aco001836.1.path1, Aco003358.1.path1, Aco003778.1.path1, Aco004045.1.path1, Aco004326.1.path1, Aco005634.1.path1, Aco006907.1.path1, Aco007749.1.path1, Aco007973.1.path1, Aco011534.1.path1, Aco011823.1.path1, Aco012988.1.path1, Aco013181.1.path1, Aco014378.1.path1, Aco014831.1.path1, Aco015073.1.path1, Aco015203.1.path1, Aco015622.1.path1, Aco017824.1.path1, Aco018505.1.path1, Aco018810.1.path1, Aco018845.1.path1, Aco018978.1.path1, Aco019540.1.path1, Aco021382.1.path1, Aco021760.1.path1, Aco023287.1.path1, Aco024262.1.path1, Aco024729.1.path1, Aco026090.1.path1, Aco027869.1.path1, Aco029197.1.path1, LOC109703565, LOC109706510, LOC109706552, LOC109706660, LOC109706676, LOC109707636, LOC109711300, LOC109711396, LOC109711652, LOC109715217, LOC109715268, LOC109715489, LOC109716013, LOC109716259, LOC109716520, LOC109717375, LOC109717376, LOC109717417, LOC109717442, LOC109718422, LOC109718660, LOC109718822, LOC109721370, LOC109722968, LOC109724712, LOC109725535, LOC109725702, LOC109725948, LOC109727093, LOC109728524, LOC109728670